One subsystem of AGORA2 Bacteroides uniformis ERR2230160, a genome-scale metabolic model of Bacteroides uniformis ERR2230160, version 2.01: 145 reactions and 107 genes.

1. Demand for ATP, Cytosolic
   ATP + Water -> ADP + proton + hydrogenphosphate  (cytosol)

2. DNA replication
   -> DNA replication  (cytosol)
   Genes: unknown gene and (ERR2230160.contigs.RAST.CDS.2923 or ERR2230160.contigs.RAST.CDS.2925 or ERR2230160.contigs.RAST.CDS.1467) and unknown genes and (ERR2230160.contigs.RAST.CDS.3723 or ERR2230160.contigs.RAST.CDS.1946 or ERR2230160.contigs.RAST.CDS.991 or ERR2230160.contigs.RAST.CDS.3595 or ERR2230160.contigs.RAST.CDS.1091 or ERR2230160.contigs.RAST.CDS.3547 or ERR2230160.contigs.RAST.CDS.3234 or ERR2230160.contigs.RAST.CDS.701 or ERR2230160.contigs.RAST.CDS.52) and (ERR2230160.contigs.RAST.CDS.3039 or ERR2230160.contigs.RAST.CDS.204) and ERR2230160.contigs.RAST.CDS.4173 and ERR2230160.contigs.RAST.CDS.2624 and unknown genes and ERR2230160.contigs.RAST.CDS.687 and ERR2230160.contigs.RAST.CDS.63 and ERR2230160.contigs.RAST.CDS.2149 and ERR2230160.contigs.RAST.CDS.4184 and ERR2230160.contigs.RAST.CDS.1555 and ERR2230160.contigs.RAST.CDS.1612 and ERR2230160.contigs.RAST.CDS.1274 and ERR2230160.contigs.RAST.CDS.876 and ERR2230160.contigs.RAST.CDS.1968 and ERR2230160.contigs.RAST.CDS.4179 and unknown gene and ERR2230160.contigs.RAST.CDS.1349

3. Protein biosynthesis
   -> Protein biosynthesis  (cytosol)
   Genes: unknown gene and ERR2230160.contigs.RAST.CDS.3282 and ERR2230160.contigs.RAST.CDS.4202 and ERR2230160.contigs.RAST.CDS.670 and ERR2230160.contigs.RAST.CDS.474 and ERR2230160.contigs.RAST.CDS.436 and unknown gene and ERR2230160.contigs.RAST.CDS.3129 and ERR2230160.contigs.RAST.CDS.454 and ERR2230160.contigs.RAST.CDS.372 and ERR2230160.contigs.RAST.CDS.461 and ERR2230160.contigs.RAST.CDS.626 and ERR2230160.contigs.RAST.CDS.459 and ERR2230160.contigs.RAST.CDS.2575 and ERR2230160.contigs.RAST.CDS.4201 and ERR2230160.contigs.RAST.CDS.458 and ERR2230160.contigs.RAST.CDS.816 and ERR2230160.contigs.RAST.CDS.1214 and ERR2230160.contigs.RAST.CDS.893 and ERR2230160.contigs.RAST.CDS.465 and ERR2230160.contigs.RAST.CDS.3065 and ERR2230160.contigs.RAST.CDS.463 and ERR2230160.contigs.RAST.CDS.481 and ERR2230160.contigs.RAST.CDS.1891 and ERR2230160.contigs.RAST.CDS.4154 and ERR2230160.contigs.RAST.CDS.3281 and ERR2230160.contigs.RAST.CDS.472 and ERR2230160.contigs.RAST.CDS.460 and ERR2230160.contigs.RAST.CDS.3444 and ERR2230160.contigs.RAST.CDS.485 and ERR2230160.contigs.RAST.CDS.1351 and ERR2230160.contigs.RAST.CDS.925 and ERR2230160.contigs.RAST.CDS.462 and unknown gene and ERR2230160.contigs.RAST.CDS.723 and ERR2230160.contigs.RAST.CDS.469 and ERR2230160.contigs.RAST.CDS.440 and ERR2230160.contigs.RAST.CDS.3677 and ERR2230160.contigs.RAST.CDS.467 and ERR2230160.contigs.RAST.CDS.449 and unknown gene and ERR2230160.contigs.RAST.CDS.448 and ERR2230160.contigs.RAST.CDS.453 and ERR2230160.contigs.RAST.CDS.476 and ERR2230160.contigs.RAST.CDS.482 and unknown gene and ERR2230160.contigs.RAST.CDS.2364 and unknown gene and ERR2230160.contigs.RAST.CDS.926 and ERR2230160.contigs.RAST.CDS.475 and ERR2230160.contigs.RAST.CDS.468 and ERR2230160.contigs.RAST.CDS.375 and ERR2230160.contigs.RAST.CDS.3979 and ERR2230160.contigs.RAST.CDS.447 and ERR2230160.contigs.RAST.CDS.671 and ERR2230160.contigs.RAST.CDS.1387 and ERR2230160.contigs.RAST.CDS.480 and ERR2230160.contigs.RAST.CDS.374 and ERR2230160.contigs.RAST.CDS.470 and ERR2230160.contigs.RAST.CDS.924 and ERR2230160.contigs.RAST.CDS.473 and ERR2230160.contigs.RAST.CDS.464 and ERR2230160.contigs.RAST.CDS.483 and ERR2230160.contigs.RAST.CDS.1152 and ERR2230160.contigs.RAST.CDS.672 and ERR2230160.contigs.RAST.CDS.914 and ERR2230160.contigs.RAST.CDS.456 and ERR2230160.contigs.RAST.CDS.4090 and ERR2230160.contigs.RAST.CDS.1611 and ERR2230160.contigs.RAST.CDS.3820 and ERR2230160.contigs.RAST.CDS.922 and ERR2230160.contigs.RAST.CDS.471 and ERR2230160.contigs.RAST.CDS.3283 and ERR2230160.contigs.RAST.CDS.457 and ERR2230160.contigs.RAST.CDS.1686 and ERR2230160.contigs.RAST.CDS.466 and ERR2230160.contigs.RAST.CDS.1416

4. RNA transcription
   -> RNA transcription  (cytosol)
   Genes: ERR2230160.contigs.RAST.CDS.450 and unknown genes and ERR2230160.contigs.RAST.CDS.2430 and ERR2230160.contigs.RAST.CDS.813 and ERR2230160.contigs.RAST.CDS.3508 and ERR2230160.contigs.RAST.CDS.4178 and unknown gene and ERR2230160.contigs.RAST.CDS.2369 and ERR2230160.contigs.RAST.CDS.484 and ERR2230160.contigs.RAST.CDS.451 and unknown gene and ERR2230160.contigs.RAST.CDS.2028

Boundary reactions, cytosol, leaves the system: 4-Hydroxy-benzyl alcohol; 5-deoxyribose.

Boundary reactions, cytosol, both ways: 4,5-dihydroxy-2,3-pentanedione; Produced biomass.

Boundary reactions, extracellular space, both ways: 1,2-Diacyl-sn-glycerol (dioctadecanoyl, n-C18:0); meso-2,6-Diaminoheptanedioate; 4-Aminobutanoate; Tyr-194 of apo-glycogenin protein (primer for glycogen synthesis); Acetate; N-acetyl-D-galactosamine; N-acetyl-D-glucosamine; Adenosine; Adenosylcobalamin; L-alanyl-L-aspartate; L-alanyl-L-glutamine; L-alanyl-L-glutamate; L-alanylglycine; L-alanyl-L-histidine; L-alanyl-L-leucine; L-alanyl-L-threonine; Amylopectin, 900 repeat units; L-arabinose; Larch arabinogalactan; Arabinotriose; L-arginine; Arsenobetaine; calcium(2+); Cob(I)alamin; Cob(II)alamin; Cadmium; cellobiose; L-cysteinylglycine; Chloride; Carbon dioxide; Co2+; chromate; Cu2+; Cytidine; 2-deoxyadenosine; Deoxycytidine; Dextran 40, 1,6-alpha-D-Glucan; Deoxyguanosine; Deoxyinosine; Deoxyuridine; Fe2+; Fe3+; Formate; D-Fructose; L-fucose; Fumarate; D-Galactose; Carob galactomannan; galactitol; D-Galacturonate; D-Glucosamine; glycolaldehyde; D-glucose; Konjac glucomannan; D-glucuronate; Glycyl-L-asparagine; Glycyl-L-aspartate; glycine betaine; Gly-Cys; Glycyl-L-glutamine; Glycyl-L-glutamate; glycogen, structure 2 (glycogenin-1,6-{7[1,4-Glc], 4[1,4-Glc]}); glycogen, structure 4 (glycogenin-1,6-{2[1,4-Glc], [1,4-Glc]}); glycogen, structure 5 (glycogenin-2[1,4-Glc]); Glycylleucine; Glycyl-L-methionine; Glycylphenylalanine; Glycylproline; Glycyl-L-tyrosine; Guanosine; proton; Hydrogen; Water; Hg2+; L-isoleucine; Indole; Inosine; Chicory inulin; Isobutyrate, 2-Methylpropanoate; Isocaproate; Isovalerate, 3-Methylbutanoate; potassium; Kestose (2 fru, 1 glc inulin-type fructo-oligosaccharide); Kestopentaose (4 fru, 1 glc inulin-type fructo-oligosaccharide); Kestotetraose (3 fru, 1 glc inulin-type fructo-oligosaccharide); D-lactate; Lactose; L-leucine; Lichenin from Icelandic moss; Laminaribiose; laminarin (n=30 repeat units, beta -1,3 glc); L-lysine; Maltose; maltotriose; D-Mannose; mannotriose (beta-1,4); Melibiose; methanol; L-methionyl-L-alanine; magnesium; Mn2+; Menaquinone 7; Sodium; Ammonium; O2; phenylacetate; Lead; Pectic galactan (potato), gal: arab-L: rmn: galur = 78: 9: 4: 9 (www.megazyme.com). Assumed to consist of 100 sugars per macromo... <Preview truncated at 128 characters>; L-phenylalanine; Protoheme; hydrogenphosphate; Propionate; Diphosphate; D-Psicose; Putrescine; pullulan (n=1200 repeat units, alpha-1,4 and alph-1,6 bounds); Raffinose; D-ribose; L-Rhamnose; L-serine; Siroheme; sulfate; Spermidine; Stachyose; Succinate; Sucrose; L-threonine; Thymidine; L-tryptophan; tetradecanoate (n-C14:0); L-tyrosine; Uridine; L-valine; aldehydo-D-xylose; Oat spelt xylan; Xyloglucan; Zinc.

Subsystem: Exchange/demand reaction